Base excision repair - Vagococcus lutrae
KEGG pathway vlu03410
Organism: Vagococcus lutrae (Prokaryotes > Bacteria > Bacilli > Vagococcus)
Genes are placed on KEGG's reference pathway by orthology. The organism may not use every step.
Only part of this genome's gene assignments is listed here.
Class: Genetic Information Processing > Replication and repair

Base excision repair (BER) is the predominant DNA damage repair pathway for the processing of small base lesions, derived from oxidation and alkylation damages. BER is normally defined as DNA repair initiated by lesion-specific DNA glycosylases and completed by either of the two sub-pathways: short-patch BER where only one nucleotide is replaced and long-patch BER where 2-13 nucleotides are replaced. Each sub-pathway of BER relies on the formation of protein complexes that assemble at the site of the DNA lesion and facilitate repair in a coordinated fashion. This process of complex formation appears to provide an increase in specificity and efficiency to the BER pathway, thereby facilitating the maintenance of genome integrity by preventing the accumulation of highly toxic repair intermediates.

Genes
  ligA (M2919_04295): DNA ligase (NAD+) [K01972; EC 6.5.1.2]
  polA (M2919_00585): DNA polymerase I [K02335; EC 2.7.7.7]
  mutY (M2919_08970): A/G-specific adenine glycosylase [K03575; EC 3.2.2.31]
  recJ (M2919_01900): single-stranded-DNA-specific exonuclease [K07462; EC 3.1.-.-]
  mutM (M2919_00590): formamidopyrimidine-DNA glycosylase [K10563; EC 3.2.2.23, 4.2.99.18]
  nth (M2919_01880): endonuclease III [K10773; EC 3.2.2.-, 4.2.99.18]
